EMBL GEMs Mycobacterium thermoresistibile ATCC 19527: Central Metabolism
Organism: Mycobacterium thermoresistibile ATCC 19527
4 reactions and 5 genes.
The model file names no subsystems; reactions are grouped by the subsystem or pathway that their identifiers have in BiGG, VMH, KEGG or MetaCyc, so a group may be only a fragment of its pathway.

1. Isobutyryl-CoA mutase (IBTMr), EC 5.4.99.13
   Butanoyl-CoA <-> Isobutyryl-CoA  (cytosol)
   Genes: WP_040547115.1 and WP_085975156.1

2. Inositol 2-dehydrogenase (INS2D), EC 1.1.1.18
   Myo-Inositol + Nicotinamide adenine dinucleotide -> H+ + Nicotinamide adenine dinucleotide - reduced + 2-Inosose  (cytosol)
   Genes: WP_003925776.1

3. 3-oxoacid CoA-transferase (Succinyl-CoA: acetoacetate) (OCOAT1), EC 2.8.3.5
   Acetoacetate + Succinyl-CoA -> Acetoacetyl-CoA + Succinate  (cytosol)
   Genes: WP_003923689.1

4. Pyruvate,phosphate dikinase. (PPDK), EC 2.7.9.1
   ATP + Phosphate + Pyruvate -> AMP + H+ + Phosphoenolpyruvate + Diphosphate  (cytosol)
   Genes: WP_003926439.1

Genes: WP_040547115.1, WP_085975156.1, WP_003925776.1, WP_003923689.1, WP_003926439.1